A KEGG organism pathway
Organism: Geobacter benzoatilyticus (Prokaryotes > Bacteria > Thermodesulfobacteriota > Geobacter)
Genes are placed on KEGG's reference pathway by orthology. The organism may not use every step.

Reaction sequence 1:
1. Pantothenate => D-4'-Phosphopantothenate. ATP + Pantothenate <=> ADP + D-4'-Phosphopantothenate (R03018, EC 2.7.1.33). Catalysed by type III pantothenate kinase: JZM60_12985.
2. D-4'-Phosphopantothenate => (R)-4'-Phosphopantothenoyl-L-cysteine. CTP + D-4'-Phosphopantothenate + L-Cysteine <=> CMP + Diphosphate + (R)-4'-Phosphopantothenoyl-L-cysteine (R04231, EC 6.3.2.5). Catalysed by phosphopantothenoylcysteine decarboxylase / phosphopantothenate---cysteine ligase: coaBC (JZM60_10130).
3. (R)-4'-Phosphopantothenoyl-L-cysteine => Pantetheine 4'-phosphate. (R)-4'-Phosphopantothenoyl-L-cysteine <=> Pantetheine 4'-phosphate + CO2 (R03269, EC 4.1.1.36). Catalysed by phosphopantothenoylcysteine decarboxylase / phosphopantothenate---cysteine ligase: coaBC.
4. Pantetheine 4'-phosphate <=> Dephospho-CoA. ATP + Pantetheine 4'-phosphate <=> Diphosphate + Dephospho-CoA (R03035, EC 2.7.7.3). Catalysed by pantetheine-phosphate adenylyltransferase: coaD (JZM60_14730).
5. Dephospho-CoA => CoA. ATP + Dephospho-CoA <=> ADP + CoA (R00130, EC 2.7.1.24). Catalysed by dephospho-CoA kinase: JZM60_03215.

Reaction sequence 2 (genes listed for only part of it):
1. L-Valine <=> 3-Methyl-2-oxobutanoic acid. L-Valine + 2-Oxoglutarate <=> 3-Methyl-2-oxobutanoic acid + L-Glutamate (R01214, EC 2.6.1.42). Catalysed by branched-chain amino acid aminotransferase: JZM60_02140.
2. 3-Methyl-2-oxobutanoic acid => 2-Dehydropantoate. 5,10-Methylenetetrahydrofolate + 3-Methyl-2-oxobutanoic acid + H2O <=> Tetrahydrofolate + 2-Dehydropantoate (R01226, EC 2.1.2.11). Catalysed by 3-methyl-2-oxobutanoate hydroxymethyltransferase: panB (JZM60_13365).
3. 2-Dehydropantoate <=> (R)-Pantoate. (R)-Pantoate + NADP+ <=> 2-Dehydropantoate + NADPH + H+ (R02472, EC 1.1.1.169). Catalysed by 2-dehydropantoate 2-reductase: JZM60_13850.
4. New starting compound: L-Aspartate => beta-Alanine. Reaction R00489. No gene is listed for this step.
5. (R)-Pantoate + beta-Alanine => Pantothenate. ATP + (R)-Pantoate + beta-Alanine <=> AMP + Diphosphate + Pantothenate (R02473, EC 6.3.2.1). Catalysed by pantoate--beta-alanine ligase: JZM60_13370.

Further reactions:
- Pantetheine 4'-phosphate <=> Dephospho-CoA. Dephospho-CoA + H2O <=> Pantetheine 4'-phosphate + AMP (R03036, EC 3.6.1.9). Catalysed by nucleoside triphosphate diphosphatase: mazG (JZM60_16100).
- CoA + Apo-[acyl-carrier protein] => Acyl-carrier protein + Adenosine 3',5'-bisphosphate. CoA + Apo-[acyl-carrier protein] <=> Adenosine 3',5'-bisphosphate + Acyl-carrier protein (R01625, EC 2.7.8.7). Catalysed by holo-[acyl-carrier protein] synthase: JZM60_14285.
- Acyl-carrier protein => Pantetheine 4'-phosphate + Apo-[acyl-carrier protein]. Acyl-carrier protein + H2O <=> Pantetheine 4'-phosphate + Apo-[acyl-carrier protein] (R01623, EC 3.1.4.14). Catalysed by acyl carrier protein phosphodiesterase: JZM60_16050.
- Pyruvate => (S)-2-Acetolactate. (S)-2-Acetolactate + CO2 <=> 2 Pyruvate (R00226, EC 2.2.1.6). Catalysed by acetolactate synthase I/II/III large subunit: ilvB (JZM60_11590); acetolactate synthase I/III small subunit: ilvN (JZM60_11595).
- (S)-2-Acetolactate => (R)-2,3-Dihydroxy-3-methylbutanoate. (R)-2,3-Dihydroxy-3-methylbutanoate + NADP+ <=> (S)-2-Acetolactate + NADPH + H+ (R04439, EC 1.1.1.86). Catalysed by ketol-acid reductoisomerase: ilvC (JZM60_11600).
- (R)-2,3-Dihydroxy-3-methylbutanoate => 3-Methyl-2-oxobutanoic acid. (R)-2,3-Dihydroxy-3-methylbutanoate <=> 3-Methyl-2-oxobutanoic acid + H2O (R04441, EC 4.2.1.9). Catalysed by dihydroxy-acid dehydratase: ilvD (JZM60_11585).
- Pantetheine => Pantetheine 4'-phosphate. ATP + Pantetheine <=> ADP + Pantetheine 4'-phosphate (R02971, EC 2.7.1.33). Catalysed by type III pantothenate kinase: JZM60_12985.
- N-((R)-Pantothenoyl)-L-cysteine => (R)-4'-Phosphopantothenoyl-L-cysteine. ATP + N-((R)-Pantothenoyl)-L-cysteine <=> ADP + (R)-4'-Phosphopantothenoyl-L-cysteine (R04391, EC 2.7.1.33). Catalysed by type III pantothenate kinase: JZM60_12985.

Name of this pathway: Pantothenate and CoA biosynthesis - Geobacter benzoatilyticus
KEGG pathway gbz00770
Class: Metabolism > Metabolism of cofactors and vitamins

Modules complete in this genome:
- Valine/isoleucine biosynthesis, pyruvate => valine / 2-oxobutanoate => isoleucine (M00019)
- Coenzyme A biosynthesis, pantothenate => CoA (M00120)
